Oxidative phosphorylation in Dyella telluris

Class: Energy metabolism. Proteins placed by automatic annotation (unreviewed entries).

Member: cytochrome-c oxidase (EC 7.1.1.9). Genes: ctaD (H8F01_11840, A0A7G8PZ75), ccoN (H8F01_12950, A0A7G8PZT0), ccoN (H8F01_19420, A0A7G8Q341)
  4 Fe(II)-[cytochrome c] + O2 + 8 H(+)(in) = 4 Fe(III)-[cytochrome c] + 2 H2O + 4 H(+)(out) [RHEA:11436]
Other members. Genes: ccoP (H8F01_12965, A0A7G8PZT3), ccoP (H8F01_19405, A0A7G8Q338)
